Organism: Mycolicibacterium vaccae ATCC 25954. Proteins placed by automatic annotation (unreviewed entries).

Sub-pathway: XMP from IMP
Step 1 of 1: IMP dehydrogenase (EC 1.1.1.205). Genes: guaB (MVAC_04432, K0UYD2)
  IMP + NAD(+) + H2O = XMP + NADH + H(+) [RHEA:11708]

Pathway: XMP biosynthesis via de novo pathway (purine metabolism) in Mycolicibacterium vaccae ATCC 25954.
